Thiamine diphosphate biosynthesis in Kushneria marisflavi

Class: Cofactor biosynthesis. Proteins placed by automatic annotation (unreviewed entries).

Sub-pathway: 4-methyl-5-(2-phosphoethyl)-thiazole from 5-(2-hydroxyethyl)-4-methylthiazole
Step 1 of 1: hydroxyethylthiazole kinase (EC 2.7.1.50). Genes: thiM (B9H00_08715, A0A240UT78)
  5-(2-hydroxyethyl)-4-methylthiazole + ATP = 4-methyl-5-(2-phosphooxyethyl)-thiazole + ADP + H(+) [RHEA:24212]

Sub-pathway: thiamine phosphate from 4-amino-2-methyl-5-diphosphomethylpyrimidine and 4-methyl-5-(2-phosphoethyl)-thiazole
Step 1 of 1: thiamine phosphate synthase (EC 2.5.1.3). Genes: thiE (B9H00_09565, A0A240UQ82)
  2-(2-carboxy-4-methylthiazol-5-yl)ethyl phosphate + 4-amino-2-methyl-5-(diphosphooxymethyl)pyrimidine + 2 H(+) = thiamine phosphate + CO2 + diphosphate [RHEA:47848]
  4-methyl-5-(2-phosphooxyethyl)-thiazole + 4-amino-2-methyl-5-(diphosphooxymethyl)pyrimidine + H(+) = thiamine phosphate + diphosphate [RHEA:22328]
  2-[(2R,5Z)-2-carboxy-4-methylthiazol-5(2H)-ylidene]ethyl phosphate + 4-amino-2-methyl-5-(diphosphooxymethyl)pyrimidine + 2 H(+) = thiamine phosphate + CO2 + diphosphate [RHEA:47844]

Sub-pathway: thiamine diphosphate from thiamine phosphate
Step 1 of 1: thiamine-phosphate kinase (EC 2.7.4.16). Genes: thiL (B9H00_13625, A0A240UR32)
  thiamine phosphate + ATP = thiamine diphosphate + ADP [RHEA:15913]

Not placed at a step:
Member: phosphomethylpyrimidine synthase (EC 4.1.99.17). Genes: thiC (B9H00_13265, A0A240US86)
  5-amino-1-(5-phospho-beta-D-ribosyl)imidazole + S-adenosyl-L-methionine = 4-amino-2-methyl-5-(phosphooxymethyl)pyrimidine + CO + 5'-deoxyadenosine + formate + L-methionine + 3 H(+) [RHEA:24840]
Member: thiazole synthase (EC 2.8.1.10). Genes: thiG (B9H00_07635, A0A240UN76)
  [ThiS sulfur-carrier protein]-C-terminal-Gly-aminoethanethioate + 2-iminoacetate + 1-deoxy-D-xylulose 5-phosphate = [ThiS sulfur-carrier protein]-C-terminal Gly-Gly + 2-[(2R,5Z)-2-carboxy-4-methylthiazol-5(2H)-ylidene]ethyl phosphate + 2 H2O + H(+) [RHEA:26297]
Member: aminopyrimidine aminohydrolase (EC 3.5.99.2). Genes: B9H00_13285 (A0A240URZ3)
  4-amino-5-aminomethyl-2-methylpyrimidine + H2O = 4-amino-5-hydroxymethyl-2-methylpyrimidine + NH4(+) [RHEA:31799]
  thiamine + H2O = 5-(2-hydroxyethyl)-4-methylthiazole + 4-amino-5-hydroxymethyl-2-methylpyrimidine + H(+) [RHEA:17509]
Other members. Genes: B9H00_09560 (A0A240UP56), B9H00_07585 (A0A240UPG3), B9H00_05215 (A0A240UU65)
